Vitamin B2 metabolism in Bacillus simplex ERR2221243
Subsystem of AGORA2 Bacillus simplex ERR2221243, a genome-scale metabolic model of Bacillus simplex ERR2221243, version 2.01. It holds 12 reactions and 18 genes.

reaction | equation | compartment | EC | gene rule | PMID
DB4PS: 3,4-Dihydroxy-2-butanone-4-phosphate synthase | D-ribulose 5-phosphate(2-) -> 3,4-dihydroxy-2-butanone 4-phosphate + Formate + H+ | cytosol | 4.1.99.12 | (ERR2221243.contigs.RAST.CDS.4299 or ERR2221243.contigs.RAST.CDS.5637 or ERR2221243.contigs.RAST.CDS.6081 or ERR2221243.contigs.RAST.CDS.3704) and (ERR2221243.contigs.RAST.CDS.6081 or ERR2221243.contigs.RAST.CDS.5637) | -
RBFSa: riboflavin synthase | 4-(1-D-Ribitylamino)-5-aminouracil + 3,4-dihydroxy-2-butanone 4-phosphate -> 6,7-Dimethyl-8-(1-D-ribityl)lumazine + 2 H2O + phosphate | cytosol | 2.5.1.9 | ERR2221243.contigs.RAST.CDS.6082 | -
RBFSb: riboflavin synthase | 2 6,7-Dimethyl-8-(1-D-ribityl)lumazine -> 4-(1-D-Ribitylamino)-5-aminouracil + Riboflavin | cytosol | 2.5.1.9 | ERR2221243.contigs.RAST.CDS.6080 | -
RBFK: Riboflavin Kinase | ATP + Riboflavin -> ADP + FMN + H+ | cytosol | 2.7.1.26 | (ERR2221243.contigs.RAST.CDS.1002 or ERR2221243.contigs.RAST.CDS.2465 or ERR2221243.contigs.RAST.CDS.4520 or ERR2221243.contigs.RAST.CDS.1704) and (ERR2221243.contigs.RAST.CDS.2465 or ERR2221243.contigs.RAST.CDS.1002 or ERR2221243.contigs.RAST.CDS.1704 or ERR2221243.contigs.RAST.CDS.4520) | -
FMNAT: FMN Adenylyltransferase | ATP + FMN + H+ -> FAD + Diphosphate | cytosol | 2.7.7.2 | (ERR2221243.contigs.RAST.CDS.1002 or ERR2221243.contigs.RAST.CDS.2465 or ERR2221243.contigs.RAST.CDS.1704 or ERR2221243.contigs.RAST.CDS.4520) and (ERR2221243.contigs.RAST.CDS.1002 or ERR2221243.contigs.RAST.CDS.2465 or ERR2221243.contigs.RAST.CDS.1704 or ERR2221243.contigs.RAST.CDS.4520) | -
FMNRx: FMN reductase | FMN + H+ + NADH -> Reduced FMN + NAD+ | cytosol | 1.5.1.29 | ERR2221243.contigs.RAST.CDS.5558 or ERR2221243.contigs.RAST.CDS.1001 | -
FERO: Ferroxidase | 4 Fe2+ + 4 H+ + O2 -> 4 Fe3+ + 2 H2O | cytosol | 1.16.3.1 | ERR2221243.contigs.RAST.CDS.1931 | -
GTPCII: GTP cyclohydrolase II | GTP + 3 H2O -> 2,5-Diamino-6-hydroxy-4-(5-phosphoribosylamino)-pyrimidine + Formate + 2 H+ + Diphosphate | cytosol | 3.5.4.25 | ERR2221243.contigs.RAST.CDS.4299 or ERR2221243.contigs.RAST.CDS.5637 or ERR2221243.contigs.RAST.CDS.6081 or ERR2221243.contigs.RAST.CDS.3704 | -
DHPPDA: diaminohydroxyphosphoribosylaminopyrimidine deaminase | 2,5-Diamino-6-hydroxy-4-(5-phosphoribosylamino)-pyrimidine + H2O + H+ -> 5-Amino-6-(5-phosphoribosylamino)uracil + Ammonium | cytosol | 3.5.4.26 | ERR2221243.contigs.RAST.CDS.3703 and ERR2221243.contigs.RAST.CDS.3703 | -
APRAUR: 5-amino-6-(5-phosphoribosylamino)uracil reductase | 5-Amino-6-(5-phosphoribosylamino)uracil + H+ + NADPH -> 5-Amino-6-(5-phosphoribitylamino)uracil + NADP+ | cytosol | 1.1.1.193 | ERR2221243.contigs.RAST.CDS.3703 | -
GTPDPK: GTP diphosphokinase | ATP + GTP -> AMP + Guanosine 3-diphosphate 5-triphosphate + H+ | cytosol | 2.7.6.5 | ERR2221243.contigs.RAST.CDS.4981 or ERR2221243.contigs.RAST.CDS.2280 | -
NTD5_a: 5-Nucleotidase (dTMP) | H2O + NMN -> phosphate + N-Ribosylnicotinamide | cytosol | 3.1.3.35, 3.1.3.5, 3.1.3.89 | ERR2221243.contigs.RAST.CDS.584 or ERR2221243.contigs.RAST.CDS.1770 | -

Genes: ERR2221243.contigs.RAST.CDS.3703, ERR2221243.contigs.RAST.CDS.4299, ERR2221243.contigs.RAST.CDS.5637, ERR2221243.contigs.RAST.CDS.6081, ERR2221243.contigs.RAST.CDS.3704, ERR2221243.contigs.RAST.CDS.1931, ERR2221243.contigs.RAST.CDS.1002, ERR2221243.contigs.RAST.CDS.2465, ERR2221243.contigs.RAST.CDS.1704, ERR2221243.contigs.RAST.CDS.4520, ERR2221243.contigs.RAST.CDS.5558, ERR2221243.contigs.RAST.CDS.1001, ERR2221243.contigs.RAST.CDS.4981, ERR2221243.contigs.RAST.CDS.2280, ERR2221243.contigs.RAST.CDS.584, ERR2221243.contigs.RAST.CDS.1770, ERR2221243.contigs.RAST.CDS.6082, ERR2221243.contigs.RAST.CDS.6080